# Herpes simplex virus 1 infection - Oxyura jamaicensis (ruddy duck)
KEGG pathway oja05168
Organism: Oxyura jamaicensis (ruddy duck) (Eukaryotes > Animals > Birds > Anseriformes)
Projected from a reference pathway through KEGG orthologs, so not all of it need apply to this organism.
Only part of this genome's gene assignments is listed here.
Class: Human Diseases > Infectious disease: viral

Herpes simplex virus 1(HSV-1) is a common human pathogen, which initially infects orofacial mucosal surfaces. The virus replicates in epithelial cells at these sites, causing clinically overt disease characterized by vesicular lesions. HSV-1 then penetrates to the nervous system and establishes latency in sensory neurons. Throughout the lifetime of the host, HSV-1 may reactivate from its latent state and reinitiate a lytic infection cycle. HSV-1 has developed various mechanisms to escape its host innate immune responses and increased its capacity to replicate and to persist. ICP34.5, ICP0, ICP27, Us11 and Vhs (UL41) are the proteins involved in viral interference.

Interactions and regulation (reference wiring, genes placed by orthology)
* Key: -> activation, -| inhibition, => induced expression, =| repressed expression, --- binding, -+- dissociation, ..> indirect effect, -/- lost interaction, ... state change.
* TRAF2/TRAF5 ..> CHUK/IKBKB (phosphorylation)
* CHUK/IKBKB phosphorylates NFKBIA
* ITGB3 -> SRC
* SRC -> SYK
* SYK -> CARD9
* NFKB1 => 118167957 [BIRC2_3]; NFKB1
* C3 --- C5
* TLR3 -> TICAM1
* TICAM1 -> the complex of IRAK4 + TRAF6
* the complex of IRAK4 + TRAF6 -> CHUK; the complex of TAB1/TAB2 + MAP3K7
* the complex of TAB1/TAB2 + MAP3K7 -> CHUK/IKBKB
* MYD88 -> the complex of IRAK4 + TRAF6
* NFKB1 => 118160017 [IL1B]; 118176313 [CCL5]; IL6; IL12A/IL12B
* TRAF3 -> TBK1
* 2-5A -> RNASEL
* IFNG -> IFNGR1/IFNGR2
* IFNGR1/IFNGR2 --- JAK1/JAK2
* JAK1/JAK2 -> STAT1 (phosphorylation)
* IFNAR2 --- JAK1/TYK2
* JAK1/TYK2 -> STAT1 (phosphorylation)
* SOCS3 -| JAK1/TYK2
* the complex of PDIA3 + CALR/CALR3 --- 118175210 [MHC1]
* 118175210 [MHC1] --- B2M
* CD74 --- 118159898 [MHC2]
* SRPK1 -> SRSF2 group (SRSF2, SRSF3, SRSF5, SRSF6, SRSF4, 118167675 [SRSF4_5_6]) (phosphorylation)
* PIK3CA group (PIK3CA, PIK3CB, PIK3CD, PIK3R1, PIK3R2, 118170375 [PIK3R1_2_3]) -> Phosphatidylinositol-3,4,5-trisphosphate
* the complex of TSC1 + TSC2 -| RHEB
* RHEB -> MTOR
* MTOR -| EIF4EBP1
* FASLG -> FAS
* FAS -> FADD
* FADD -> CASP8/118170095 [CASP8]
* CASP8/118170095 [CASP8] -> CASP3; BID
* BID -> BAK1
* BAK1 -> 118169798 [CYC]
* 118169798 [CYC] -> CASP9
* CASP9 -> CASP3
* 118160201 [TNFRSF1A] -> TRADD (indirect effect)
* TRADD -> FADD
* BCL2 -| BAK1
* APAF1 -> CASP9

Genes
* PIK3CA (118171193): phosphatidylinositol-4,5-bisphosphate 3-kinase catalytic subunit alpha/beta/delta [K00922; EC 2.7.1.153]
* PIK3CB (118171404): phosphatidylinositol-4,5-bisphosphate 3-kinase catalytic subunit alpha/beta/delta [K00922; EC 2.7.1.153]
* PIK3CD (118177018): phosphatidylinositol-4,5-bisphosphate 3-kinase catalytic subunit alpha/beta/delta [K00922; EC 2.7.1.153]
* RNASEL (118170430): ribonuclease L [K01165]
* APAF1 (118172547): apoptotic protease-activating factor [K02084]
* BCL2 (118162203): apoptosis regulator Bcl-2 [K02161]
* CASP3 (118165640): caspase 3 [K02187; EC 3.4.22.56]
* FADD (118168508): FAS-associated death domain protein [K02373]
* NFKB1 (118167101): nuclear factor NF-kappa-B p105 subunit [K02580]
* PIK3R1 (118155673): phosphoinositide-3-kinase regulatory subunit alpha/beta/delta [K02649]
* 118170375: phosphoinositide-3-kinase regulatory subunit alpha/beta/delta [K02649]
* PIK3R2 (118179019): phosphoinositide-3-kinase regulatory subunit alpha/beta/delta [K02649]
* 118160201: tumor necrosis factor receptor superfamily member 1A [K03158]
* TRADD (118172490): tumor necrosis factor receptor type 1-associated DEATH domain protein [K03171]
* TRAF2 (118175399): TNF receptor-associated factor 2 [K03173; EC 2.3.2.27]
* TRAF3 (118167311): TNF receptor-associated factor 3 [K03174]
* TRAF6 (118167518): TNF receptor-associated factor 6 [K03175; EC 2.3.2.27]
* EIF2B5 (118171506): translation initiation factor eIF-2B subunit epsilon [K03240]
* EIF2B3 (118170749): translation initiation factor eIF-2B subunit gamma [K03241]
* EIF2B2 (118168059): translation initiation factor eIF-2B subunit beta [K03754]
* C3 (118158515): complement component 3 [K03990]
* C5 (118175555): complement component 5 [K03994]
* FASLG (118170692): tumor necrosis factor ligand superfamily member 6 [K04389]
* FAS (118168982): tumor necrosis factor receptor superfamily member 6 [K04390]
* CASP8 (118170094): caspase 8 [K04398; EC 3.4.22.61]
* 118170095: caspase 8 [K04398; EC 3.4.22.61]
* CASP9 (118177088): caspase 9 [K04399; EC 3.4.22.62]
* TAB1 (118173957): TAK1-binding protein 1 [K04403]
* TAB2 (118163859): TAK1-binding protein 2 [K04404]
* MAP3K7 (118163784): mitogen-activated protein kinase kinase kinase 7 [K04427; EC 2.7.11.25]
* JAK2 (118155910): Janus kinase 2 [K04447; EC 2.7.10.2]
* CHUK (118168984): inhibitor of nuclear factor kappa-B kinase subunit alpha [K04467; EC 2.7.11.10]
* 118160017: interleukin 1 beta [K04519]
* BCL2L1 (118176798): Bcl-2-like 1 (apoptosis regulator Bcl-X) [K04570]
* IFNG (118177475): interferon gamma [K04687]
* SOCS3 (118158039): suppressor of cytokine signaling 3 [K04696]
* BID (118178134): BH3 interacting domain death agonist [K04726]
* MYD88 (118161239): myeloid differentiation primary response protein MyD88 [K04729]
* IRAK4 (118170410): interleukin-1 receptor-associated kinase 4 [K04733; EC 2.7.11.1]
* NFKBIA (118168341): NF-kappa-B inhibitor alpha [K04734]
* IFNAR2 (118160720): interferon receptor 2 [K05131]
* IFNGR1 (118163957): interferon gamma receptor 1 [K05132]
* IFNGR2 (118160725): interferon gamma receptor 2 [K05133]
* TLR3 (118166372): toll-like receptor 3 [K05401]
* IL6 (118163291): interleukin 6 [K05405]
* IL12A (118171241): interleukin 12A [K05406]
* TBK1 (118173182): TANK-binding kinase 1 [K05410; EC 2.7.11.10]
* IL12B (118173932): interleukin 12B [K05425]
* SRC (118176516): tyrosine-protein kinase Src [K05704; EC 2.7.10.2]
* TICAM1 (118179085): toll-like receptor adapter molecule 1 [K05842]
* SYK (118156521): spleen tyrosine kinase [K05855; EC 2.7.10.2]
* NECTIN1 (118177959): poliovirus receptor-related protein 1 [K06081]
* PPP1CA (118157293): serine/threonine-protein phosphatase PP1 catalytic subunit [K06269; EC 3.1.3.16]
* PPP1CB (118163695): serine/threonine-protein phosphatase PP1 catalytic subunit [K06269; EC 3.1.3.16]
* PPP1CC (118174826): serine/threonine-protein phosphatase PP1 catalytic subunit [K06269; EC 3.1.3.16]
* ITGB3 (118178954): integrin beta 3 [K06493]
* CD74 (118173734): CD74 antigen [K06505]
* 118175210: MHC class I antigen [K06751]
* 118159898: MHC class II antigen [K06752]
* MTOR (118177027): serine/threonine-protein kinase mTOR [K07203; EC 2.7.11.1]
* EIF4EBP1 (118177432): eukaryotic translation initiation factor 4E binding protein 1 [K07205]
* TSC1 (118175471): tuberous sclerosis 1 [K07206]
* TSC2 (118174608): tuberous sclerosis 2 [K07207]
* RHEB (118162787): Ras homolog enriched in brain [K07208]
* IKBKB (118177533): inhibitor of nuclear factor kappa-B kinase subunit beta [K07209; EC 2.7.11.10]
* PTPN11 (118174852): tyrosine-protein phosphatase non-receptor type 11 [K07293; EC 3.1.3.48]
* 118177041: tyrosine-protein phosphatase non-receptor type 11 [K07293; EC 3.1.3.48]
* B2M (118172277): beta-2-microglobulin [K08055]
* PDIA3 (118172203): protein disulfide-isomerase A3 [K08056; EC 5.3.4.1]
* CALR (118158533): calreticulin [K08057]
* CALR3 (118179027): calreticulin [K08057]
* 118169798: cytochrome c, somatic-like [K08738]
* POU2F1 (118160492): POU domain transcription factor, class 2 [K09364]
* POU2F3 (118177979): POU domain transcription factor, class 2 [K09364]
* TRAF5 (118164628): TNF receptor-associated factor 5 [K09849]
* 118172297: E3 SUMO-protein ligase PML [K10054; EC 2.3.2.-]
* JAK1 (118171048): Janus kinase 1 [K11217; EC 2.7.10.2]
* TYK2 (118159536): non-receptor tyrosine-protein kinase TYK2 [K11219; EC 2.7.10.2]
* STAT1 (118169537): signal transducer and activator of transcription 1 [K11220]
* 118176313: C-C motif chemokine 5 [K12499]
* RIGI (118155890): ATP-dependent RNA helicase DDX58 [K12646; EC 5.6.2.6]
* IFIH1 (118169826): interferon-induced helicase C domain-containing protein 1 [K12647; EC 5.6.2.6]
* CARD9 (118175485): caspase recruitment domain-containing protein 9 [K12794]
* ALYREF (118158061): THO complex subunit 4 [K12881]
* SRSF2 (118175754): serine/arginine-rich splicing factor 2/8 [K12891]
* SRSF3 (118178383): serine/arginine-rich splicing factor 3 [K12892]
* 118167675: serine/arginine-rich splicing factor 4/5/6 [K12893]
* SRSF5 (118168492): serine/arginine-rich splicing factor 4/5/6 [K12893]
* SRSF6 (118176730): serine/arginine-rich splicing factor 4/5/6 [K12893]
* SRSF4 (118177682): serine/arginine-rich splicing factor 4/5/6 [K12893]
* BAK1 (118178520): Bcl-2 homologous antagonist/killer [K14021]
* SRPK1 (118178384): serine/threonine-protein kinase SRPK1 [K15409; EC 2.7.11.1]
* 118167957: baculoviral IAP repeat-containing protein 2/3 [K16060]
* HCFC2 (118175364): host cell factor 2 [K27390]
